A KEGG organism pathway
Organism: Mycobacterium dioxanotrophicus (Prokaryotes > Bacteria > Actinomycetota > Mycobacterium)
Derived from the reference map by orthology, which does not show that the pathway is active here.

Reactions
  Anthraniloyl-CoA => 2-Methylquinolin-4-ol. Anthraniloyl-CoA + 2 Malonyl-CoA <=> 2-Methylquinolin-4-ol + 3 CO2 + 3 CoA (R12049, EC 2.3.1.-). Catalysed by acyl carrier protein: BTO20_13095, BTO20_14735, BTO20_24575.
  L-Aspartate => (2S)-2-Nitrobutanedioate. L-Aspartate + 3 NADPH + 3 H+ + 3 Oxygen <=> (2S)-2-Nitrobutanedioate + 3 NADP+ + 4 H2O (R12907, EC 1.14.13.248). Catalysed by L-aspartate N-monooxygenase (nitrosuccinate-forming): BTO20_27380.
  (2S)-2-Nitrobutanedioate => Nitrite. (2S)-2-Nitrobutanedioate <=> Fumarate + Nitrite (R12947, EC 4.3.99.5). Catalysed by nitrosuccinate lyase: BTO20_27375.

This pathway is Biosynthesis of various antibiotics - Mycobacterium dioxanotrophicus.
KEGG pathway mdx00998
Class: Metabolism > Biosynthesis of other secondary metabolites
